Organism: Sulfurimonas hongkongensis. Proteins placed by automatic annotation (unreviewed entries).

Member: glycine hydroxymethyltransferase (EC 2.1.2.1). Genes: glyA (M947_08915, T0JEV5)
  (6R)-5,10-methylene-5,6,7,8-tetrahydrofolate + glycine + H2O = (6S)-5,6,7,8-tetrahydrofolate + L-serine [RHEA:15481]
Member: methylenetetrahydrofolate reductase (NADH) (EC 1.5.1.54); methylenetetrahydrofolate reductase [NAD(P)H] (EC 1.5.1.20). Genes: M947_03390 (T0KSW3)
  (6S)-5-methyl-5,6,7,8-tetrahydrofolate + NAD(+) = (6R)-5,10-methylene-5,6,7,8-tetrahydrofolate + NADH + H(+) [RHEA:19821]
Member: methenyltetrahydrofolate cyclohydrolase (EC 3.5.4.9); methylenetetrahydrofolate dehydrogenase (NADP(+)) (EC 1.5.1.5). Genes: folD (M947_01130, T0KTU4)
  (6R)-5,10-methenyltetrahydrofolate + H2O = (6R)-10-formyltetrahydrofolate + H(+) [RHEA:23700]
  (6R)-5,10-methylene-5,6,7,8-tetrahydrofolate + NADP(+) = (6R)-5,10-methenyltetrahydrofolate + NADPH [RHEA:22812]

Pathway: tetrahydrofolate interconversion (one-carbon metabolism) in Sulfurimonas hongkongensis.
